# Phvul.002G132500 targets

Organism: Phaseolus vulgaris
Source: PlantRegMap
Method: promoter scan with the factor's binding motif, no further support

Genes with the motif in their promoter (221):
Phvul.006G168800, Phvul.002G071200, Phvul.002G242400, Phvul.002G195100, Phvul.009G145300, Phvul.011G202500, Phvul.001G050000, Phvul.008G112800, Phvul.007G085200, Phvul.001G225000, Phvul.001G079800, Phvul.003G034200, Phvul.004G124300, Phvul.002G070100, Phvul.008G267300, Phvul.008G028400, Phvul.002G069100, Phvul.003G273500, Phvul.005G021300, Phvul.011G140500, Phvul.006G022100, Phvul.004G008200, Phvul.007G075000, Phvul.011G055400, Phvul.011G134400,
Phvul.003G076500, Phvul.007G044900, Phvul.003G110700, Phvul.011G017300, Phvul.008G129400, Phvul.002G108400, Phvul.011G159000, Phvul.008G118600, Phvul.008G167900, Phvul.001G147700, Phvul.002G168000, Phvul.003G297200, Phvul.006G158500, Phvul.005G064800, Phvul.002G083200, Phvul.002G160500, Phvul.005G043000, Phvul.009G017400, Phvul.006G015100, Phvul.010G140800, Phvul.002G233200, Phvul.009G192600, Phvul.003G255800, Phvul.008G097400, Phvul.002G044700,
Phvul.009G071500, Phvul.001G204000, Phvul.007G093300, Phvul.009G091900, Phvul.001G159700, Phvul.003G207600, Phvul.005G095900, Phvul.002G249100, Phvul.008G046200, Phvul.011G126700, Phvul.004G120300, Phvul.003G198400, Phvul.010G084400, Phvul.002G169500, Phvul.002G002900, Phvul.002G123600, Phvul.007G009000, Phvul.007G083400, Phvul.001G156300, Phvul.004G168700, Phvul.L010700, Phvul.005G074900, Phvul.002G055900, Phvul.007G010200, Phvul.008G112500,
Phvul.008G089300, Phvul.002G201600, Phvul.002G195000, Phvul.L003600, Phvul.009G188300, Phvul.005G099900, Phvul.006G177700, Phvul.003G277400, Phvul.008G286900, Phvul.007G223700, Phvul.006G004700, Phvul.002G206500, Phvul.003G127100, Phvul.003G293700, Phvul.003G184300, Phvul.008G186800, Phvul.003G261300, Phvul.010G123800, Phvul.002G204400, Phvul.001G059000, Phvul.010G048300, Phvul.006G214700, Phvul.008G039800, Phvul.003G179100, Phvul.008G039400,
Phvul.007G048900, Phvul.009G016000, Phvul.005G092600, Phvul.008G110900, Phvul.001G229000, Phvul.010G124500, Phvul.005G131400, Phvul.010G027800, Phvul.002G221900, Phvul.002G244700, Phvul.008G210500, Phvul.007G063300, Phvul.003G237900, Phvul.008G222200, Phvul.007G248500, Phvul.008G186400, Phvul.002G260000, Phvul.001G102600, Phvul.004G039400, Phvul.008G250000, Phvul.003G015300, Phvul.011G095800, Phvul.008G149500, Phvul.009G113100, Phvul.001G242000,
Phvul.010G031900, Phvul.011G078300, Phvul.004G040600, Phvul.001G111500, Phvul.011G148300, Phvul.003G012400, Phvul.008G010300, Phvul.L003300, Phvul.002G231700, Phvul.010G160000, Phvul.002G188600, Phvul.009G207400, Phvul.004G026700, Phvul.001G035000, Phvul.004G070900, Phvul.002G211300, Phvul.007G058400, Phvul.005G012100, Phvul.003G223700, Phvul.006G169300, Phvul.002G215900, Phvul.006G045300, Phvul.006G038000, Phvul.004G062800, Phvul.011G096500,
Phvul.008G015700, Phvul.007G166100, Phvul.007G010300, Phvul.001G100600, Phvul.001G252200, Phvul.005G064100, Phvul.011G173100, Phvul.002G238400, Phvul.010G102900, Phvul.005G026700, Phvul.007G207600, Phvul.005G067100, Phvul.007G121200, Phvul.006G056000, Phvul.008G028300, Phvul.005G142000, Phvul.010G140100, Phvul.006G000400, Phvul.001G123400, Phvul.007G258200, Phvul.002G286700, Phvul.010G135700, Phvul.006G136800, Phvul.001G252000, Phvul.010G138900,
Phvul.009G191700, Phvul.001G062800, Phvul.001G081900, Phvul.004G038400, Phvul.011G046100, Phvul.010G045100, Phvul.008G142800, Phvul.009G234900, Phvul.009G198500, Phvul.005G076900, Phvul.008G014200, Phvul.005G141800, Phvul.008G243300, Phvul.011G137500, Phvul.003G216600, Phvul.011G054000, Phvul.007G217300, Phvul.008G028500, Phvul.010G071400, Phvul.008G186600, Phvul.003G262700, Phvul.011G018300, Phvul.007G049400, Phvul.008G172600, Phvul.002G157500,
Phvul.007G121500, Phvul.002G029400, Phvul.001G159100, Phvul.002G065100, Phvul.004G038600, Phvul.006G059600, Phvul.007G096900, Phvul.007G105100, Phvul.006G157000, Phvul.007G120600, Phvul.007G116200, Phvul.010G064800, Phvul.001G132600, Phvul.002G169900, Phvul.008G000200, Phvul.002G290200, Phvul.006G067100, Phvul.007G245000, Phvul.005G177000, Phvul.008G042400, Phvul.006G102500
